Organism: Gossypium raimondii
Source: PlantRegMap
Method: promoter scan with the factor's binding motif, no further support

Genes with the motif in their promoter (1718):
Gorai.012G104900, Gorai.001G037800, Gorai.011G095600, Gorai.011G072400, Gorai.003G044400, Gorai.002G089600, Gorai.010G046600, Gorai.007G292400, Gorai.006G158300, Gorai.007G284700, Gorai.002G083700, Gorai.005G228400, Gorai.007G357200, Gorai.006G189800, Gorai.002G232700, Gorai.001G009300, Gorai.013G206400, Gorai.009G092000, Gorai.006G242300, Gorai.008G123800, Gorai.006G021800, Gorai.001G249600, Gorai.012G063800, Gorai.008G065400, Gorai.007G233600,
Gorai.005G219000, Gorai.009G100700, Gorai.007G059900, Gorai.008G147900, Gorai.005G229100, Gorai.007G173300, Gorai.008G107200, Gorai.010G116100, Gorai.004G273300, Gorai.006G220500, Gorai.001G181400, Gorai.011G053200, Gorai.009G011700, Gorai.009G195800, Gorai.002G190600, Gorai.009G032900, Gorai.004G022100, Gorai.009G412800, Gorai.013G123800, Gorai.004G102700, Gorai.006G217400, Gorai.010G238500, Gorai.002G082300, Gorai.006G220400, Gorai.009G249900,
Gorai.005G033700, Gorai.003G117500, Gorai.005G179600, Gorai.009G154600, Gorai.002G080700, Gorai.009G098300, Gorai.007G257000, Gorai.003G172700, Gorai.004G046700, Gorai.007G056900, Gorai.007G239400, Gorai.006G226300, Gorai.009G035600, Gorai.013G260300, Gorai.008G152500, Gorai.013G005900, Gorai.004G092000, Gorai.003G093300, Gorai.007G154800, Gorai.006G179800, Gorai.004G194200, Gorai.002G033200, Gorai.008G045500, Gorai.009G277500, Gorai.013G268800,
Gorai.003G135100, Gorai.013G123500, Gorai.011G269900, Gorai.011G054600, Gorai.012G021100, Gorai.008G213000, Gorai.009G233000, Gorai.008G012200, Gorai.011G290900, Gorai.005G139500, Gorai.009G234000, Gorai.010G006000, Gorai.007G215700, Gorai.006G129000, Gorai.011G138100, Gorai.004G058800, Gorai.013G007200, Gorai.008G263000, Gorai.004G118600, Gorai.010G199800, Gorai.013G072800, Gorai.007G196300, Gorai.001G140100, Gorai.009G163600, Gorai.008G179900,
Gorai.004G190900, Gorai.011G229100, Gorai.004G222600, Gorai.011G059700, Gorai.004G114100, Gorai.012G076400, Gorai.001G212900, Gorai.003G008400, Gorai.011G081700, Gorai.013G227000, Gorai.009G032600, Gorai.008G286200, Gorai.006G052600, Gorai.007G219500, Gorai.006G008100, Gorai.005G214100, Gorai.004G120000, Gorai.004G065600, Gorai.009G307400, Gorai.008G084100, Gorai.007G069500, Gorai.005G011300, Gorai.011G201000, Gorai.003G166700, Gorai.003G056800,
Gorai.006G108100, Gorai.004G121100, Gorai.002G160000, Gorai.006G273500, Gorai.009G149300, Gorai.006G137000, Gorai.009G028100, Gorai.011G277800, Gorai.002G027600, Gorai.011G031800, Gorai.009G123500, Gorai.007G373700, Gorai.008G256800, Gorai.013G261000, Gorai.010G006100, Gorai.006G035700, Gorai.006G140500, Gorai.013G157000, Gorai.001G274000, Gorai.012G096200, Gorai.009G108600, Gorai.007G033200, Gorai.008G264900, Gorai.001G136600, Gorai.009G324100,
Gorai.003G003800, Gorai.007G216300, Gorai.009G000900, Gorai.007G019100, Gorai.003G047300, Gorai.008G294400, Gorai.006G201000, Gorai.008G153600, Gorai.013G223800, Gorai.002G202400, Gorai.011G130500, Gorai.003G063800, Gorai.008G090400, Gorai.003G065700, Gorai.002G034600, Gorai.009G062500, Gorai.002G162200, Gorai.001G052700, Gorai.012G073000, Gorai.008G176700, Gorai.006G241000, Gorai.009G222200, Gorai.007G049000, Gorai.003G075200, Gorai.006G190300,
Gorai.007G207500, Gorai.007G030300, Gorai.009G193800, Gorai.007G258700, Gorai.006G230400, Gorai.011G001400, Gorai.008G107300, Gorai.013G160100, Gorai.004G085100, Gorai.007G109800, Gorai.013G119100, Gorai.009G413900, Gorai.008G052800, Gorai.012G098700, Gorai.007G101700, Gorai.006G010400, Gorai.005G259500, Gorai.007G199400, Gorai.001G242800, Gorai.005G191800, Gorai.011G200100, Gorai.001G147000, Gorai.002G155100, Gorai.008G022500, Gorai.001G156700,
Gorai.001G033500, Gorai.005G188500, Gorai.004G177700, Gorai.010G229300, Gorai.002G105900, Gorai.001G020000, Gorai.009G166800, Gorai.013G222500, Gorai.004G191100, Gorai.003G128500, Gorai.003G007300, Gorai.002G191800, Gorai.013G087200, Gorai.008G224800, Gorai.013G167100, Gorai.011G209800, Gorai.008G005400, Gorai.004G105500, Gorai.005G040100, Gorai.003G003900, Gorai.008G115300, Gorai.003G071800, Gorai.004G286800, Gorai.003G185000, Gorai.012G184100,
Gorai.010G101100, Gorai.001G162500, Gorai.011G172000, Gorai.001G056500, Gorai.012G034500, Gorai.004G177600, Gorai.007G335200, Gorai.007G166100, Gorai.007G001400, Gorai.007G315400, Gorai.008G021400, Gorai.009G375600, Gorai.010G130700, Gorai.013G099200, Gorai.007G228600, Gorai.001G130300, Gorai.013G131900, Gorai.010G005000, Gorai.007G371500, Gorai.008G076100, Gorai.013G148100, Gorai.008G245200, Gorai.011G109600, Gorai.013G125800, Gorai.001G153700,
Gorai.009G405500, Gorai.005G185400, Gorai.007G113900, Gorai.004G220200, Gorai.004G106800, Gorai.011G014100, Gorai.008G050700, Gorai.009G150800, Gorai.002G102100, Gorai.005G170600, Gorai.013G259500, Gorai.009G396400, Gorai.009G208700, Gorai.004G263800, Gorai.009G032300, Gorai.006G134500, Gorai.004G119700, Gorai.004G154600, Gorai.004G115200, Gorai.004G027200, Gorai.013G055400, Gorai.008G121100, Gorai.002G175700, Gorai.006G162700, Gorai.009G348300,
Gorai.007G288800, Gorai.003G089700, Gorai.013G053500, Gorai.009G045000, Gorai.007G091600, Gorai.010G159800, Gorai.001G269200, Gorai.002G162800, Gorai.007G050600, Gorai.003G174500, Gorai.007G202700, Gorai.006G042800, Gorai.008G208800, Gorai.008G284600, Gorai.001G072200, Gorai.008G107900, Gorai.009G100800, Gorai.012G067300, Gorai.005G215800, Gorai.007G156200, Gorai.002G119600, Gorai.009G222600, Gorai.013G089500, Gorai.012G180900, Gorai.001G074300,
Gorai.002G095100, Gorai.009G354100, Gorai.007G055900, Gorai.003G178900, Gorai.013G147200, Gorai.008G241800, Gorai.004G270800, Gorai.002G059900, Gorai.007G158200, Gorai.012G161300, Gorai.005G243000, Gorai.009G121800, Gorai.004G150900, Gorai.006G119100, Gorai.009G339300, Gorai.002G129700, Gorai.009G035700, Gorai.012G142900, Gorai.011G092700, Gorai.009G248300, Gorai.007G033000, Gorai.013G235000, Gorai.006G209700, Gorai.008G028300, Gorai.002G174500,
Gorai.009G246000, Gorai.004G209300, Gorai.013G136800, Gorai.005G267700, Gorai.007G150100, Gorai.009G399800, Gorai.010G097700, Gorai.003G113500, Gorai.010G157100, Gorai.009G281300, Gorai.013G082500, Gorai.011G036300, Gorai.011G227000, Gorai.013G187000, Gorai.010G077900, Gorai.008G084500, Gorai.004G164900, Gorai.007G006700, Gorai.007G378300, Gorai.005G092100, Gorai.007G336600, Gorai.008G083100, Gorai.007G099100, Gorai.005G084600, Gorai.006G178900,
Gorai.002G132800, Gorai.007G051600, Gorai.005G152400, Gorai.008G032900, Gorai.009G246300, Gorai.008G247900, Gorai.011G070700, Gorai.008G280400, Gorai.005G089400, Gorai.N023500, Gorai.011G167500, Gorai.003G113300, Gorai.009G037500, Gorai.004G060000, Gorai.007G166700, Gorai.008G136500, Gorai.002G031300, Gorai.008G103400, Gorai.005G062600, Gorai.001G028200, Gorai.001G200600, Gorai.012G160900, Gorai.007G344500, Gorai.005G107400, Gorai.002G226000,
Gorai.011G180000, Gorai.004G216100, Gorai.002G124100, Gorai.013G119300, Gorai.012G121500, Gorai.001G185500, Gorai.013G228600, Gorai.011G147600, Gorai.009G128200, Gorai.006G200500, Gorai.008G073200, Gorai.004G090500, Gorai.004G293300, Gorai.005G227800, Gorai.006G039600, Gorai.004G081100, Gorai.013G045200, Gorai.011G080500, Gorai.011G010400, Gorai.009G423500, Gorai.007G038600, Gorai.004G125000, Gorai.006G193400, Gorai.007G044600, Gorai.009G187000,
Gorai.007G336800, Gorai.010G160100, Gorai.009G064400, Gorai.007G178400, Gorai.008G267900, Gorai.007G341000, Gorai.002G014700, Gorai.001G076300, Gorai.012G099800, Gorai.010G044800, Gorai.004G207600, Gorai.003G008500, Gorai.001G010300, Gorai.013G061000, Gorai.008G265100, Gorai.004G070800, Gorai.009G037000, Gorai.011G015100, Gorai.007G166300, Gorai.004G248600, Gorai.008G095100, Gorai.006G246800, Gorai.012G062400, Gorai.009G219200, Gorai.013G263100,
Gorai.001G272000, Gorai.005G138100, Gorai.007G151200, Gorai.007G124500, Gorai.006G018200, Gorai.007G014400, Gorai.009G153800, Gorai.011G182700, Gorai.009G088800, Gorai.013G078800, Gorai.004G121400, Gorai.001G061100, Gorai.010G200800, Gorai.004G181300, Gorai.010G186300, Gorai.009G219600, Gorai.012G114400, Gorai.012G055100, Gorai.013G129200, Gorai.012G065400, Gorai.003G023500, Gorai.005G144500, Gorai.N006500, Gorai.010G155100, Gorai.008G273700,
Gorai.006G055900, Gorai.001G127100, Gorai.007G375200, Gorai.004G034400, Gorai.006G130300, Gorai.008G174400, Gorai.009G053400, Gorai.010G147500, Gorai.009G254900, Gorai.007G074200, Gorai.010G202900, Gorai.001G101800, Gorai.002G052400, Gorai.008G185500, Gorai.008G112300, Gorai.001G188100, Gorai.009G142400, Gorai.012G174200, Gorai.002G067100, Gorai.004G053500, Gorai.009G134900, Gorai.007G152500, Gorai.008G074300, Gorai.002G073700, Gorai.001G010900,
Gorai.009G433200, Gorai.006G214800, Gorai.006G113700, Gorai.006G215400, Gorai.010G007100, Gorai.012G072200, Gorai.011G168000, Gorai.007G362300, Gorai.010G045700, Gorai.009G010800, Gorai.011G203600, Gorai.008G027200, Gorai.007G300900, Gorai.009G319000, Gorai.003G087500, Gorai.008G243900, Gorai.007G051900, Gorai.010G023100, Gorai.009G051400, Gorai.009G315000, Gorai.007G005400, Gorai.008G273000, Gorai.004G079500, Gorai.007G146500, Gorai.005G220700,
Gorai.010G198100, Gorai.003G120400, Gorai.009G170700, Gorai.006G105800, Gorai.002G191000, Gorai.005G065600, Gorai.005G172100, Gorai.005G046900, Gorai.008G244400, Gorai.004G122300, Gorai.013G220600, Gorai.006G133200, Gorai.003G004700, Gorai.013G216000, Gorai.007G210300, Gorai.002G120800, Gorai.012G092600, Gorai.010G043200, Gorai.007G094200, Gorai.009G188400, Gorai.002G126600, Gorai.001G008400, Gorai.008G243600, Gorai.009G083900, Gorai.001G083600,
Gorai.006G231300, Gorai.005G243200, Gorai.011G087700, Gorai.011G182100, Gorai.007G127000, Gorai.003G061200, Gorai.009G433100, Gorai.013G023400, Gorai.005G207500, Gorai.010G195600, Gorai.008G136400, Gorai.003G155600, Gorai.010G063800, Gorai.010G182900, Gorai.005G068800, Gorai.010G160200, Gorai.013G186300, Gorai.006G142200, Gorai.010G001400, Gorai.007G100500, Gorai.007G165100, Gorai.005G156300, Gorai.012G067200, Gorai.002G255000, Gorai.012G137900,
Gorai.007G311800, Gorai.004G166300, Gorai.011G259500, Gorai.004G209200, Gorai.004G135700, Gorai.012G112000, Gorai.004G145700, Gorai.008G210100, Gorai.003G130900, Gorai.007G086100, Gorai.008G022000, Gorai.008G224700, Gorai.003G108100, Gorai.002G032500, Gorai.005G115800, Gorai.010G088900, Gorai.010G069600, Gorai.006G177800, Gorai.001G061700, Gorai.009G198000, Gorai.004G161700, Gorai.003G016200, Gorai.007G160300, Gorai.004G216500, Gorai.010G215200,
Gorai.001G116300, Gorai.011G279400, Gorai.002G126000, Gorai.007G039800, Gorai.003G130600, Gorai.011G253800, Gorai.011G116400, Gorai.004G086200, Gorai.009G267900, Gorai.008G018500, Gorai.007G299200, Gorai.003G073100, Gorai.012G166200, Gorai.010G063200, Gorai.006G203000, Gorai.008G229700, Gorai.011G049400, Gorai.001G156600, Gorai.013G253400, Gorai.007G211800, Gorai.002G034900, Gorai.002G088100, Gorai.004G098000, Gorai.001G218300, Gorai.009G070300,
Gorai.002G227400, Gorai.007G321600, Gorai.007G182200, Gorai.004G079200, Gorai.013G049500, Gorai.008G014100, Gorai.006G245500, Gorai.009G201800, Gorai.009G406800, Gorai.009G224100, Gorai.003G171300, Gorai.013G040500, Gorai.012G005500, Gorai.008G067900, Gorai.008G029100, Gorai.004G155500, Gorai.008G196200, Gorai.007G315700, Gorai.008G070200, Gorai.012G154800, Gorai.008G004400, Gorai.011G106000, Gorai.003G100800, Gorai.013G249700, Gorai.004G068200,
Gorai.003G173800, Gorai.001G168900, Gorai.003G120300, Gorai.013G066500, Gorai.009G067500, Gorai.005G052400, Gorai.008G230000, Gorai.007G038800, Gorai.013G107600, Gorai.010G080700, Gorai.002G028900, Gorai.008G029200, Gorai.013G036100, Gorai.006G009700, Gorai.004G083800, Gorai.004G197800, Gorai.010G221400, Gorai.005G087000, Gorai.011G164700, Gorai.013G036800, Gorai.008G000400, Gorai.006G216700, Gorai.011G200200, Gorai.012G068400, Gorai.011G235500,
Gorai.012G123500, Gorai.001G196500, Gorai.004G133400, Gorai.010G002900, Gorai.007G156700, Gorai.009G062300, Gorai.013G181800, Gorai.013G205700, Gorai.013G230400, Gorai.010G091700, Gorai.009G282300, Gorai.008G165400, Gorai.004G117800, Gorai.012G111300, Gorai.012G113300, Gorai.009G067300, Gorai.011G054700, Gorai.004G280300, Gorai.001G098700, Gorai.007G151700, Gorai.010G007500, Gorai.010G157000, Gorai.009G226500, Gorai.004G199900, Gorai.012G026400,
Gorai.003G014800, Gorai.006G053000, Gorai.006G176200, Gorai.007G118000, Gorai.005G144800, Gorai.011G091900, Gorai.013G014900, Gorai.003G073300, Gorai.011G120300, Gorai.004G175500, Gorai.001G008000, Gorai.006G000200, Gorai.002G030200, Gorai.011G263300, Gorai.008G046900, Gorai.009G057000, Gorai.013G236300, Gorai.013G192200, Gorai.004G268000, Gorai.009G026000, Gorai.010G179700, Gorai.007G105700, Gorai.002G123500, Gorai.009G341900, Gorai.011G029600,
Gorai.009G272900, Gorai.003G186600, Gorai.005G204700, Gorai.004G124400, Gorai.002G062100, Gorai.001G157000, Gorai.005G016400, Gorai.011G177800, Gorai.007G268400, Gorai.006G247500, Gorai.010G250700, Gorai.011G243100, Gorai.006G183800, Gorai.N021800, Gorai.013G025000, Gorai.001G018800, Gorai.013G168200, Gorai.009G059100, Gorai.007G003200, Gorai.005G053900, Gorai.012G083500, Gorai.004G048200, Gorai.009G169700, Gorai.007G136700, Gorai.008G280700,
Gorai.006G236700, Gorai.009G404800, Gorai.006G191700, Gorai.008G150200, Gorai.004G089600, Gorai.007G093900, Gorai.007G322500, Gorai.001G161100, Gorai.011G133800, Gorai.010G018900, Gorai.003G058000, Gorai.007G314400, Gorai.011G071600, Gorai.005G209400, Gorai.011G268700, Gorai.001G231200, Gorai.009G169500, Gorai.002G256200, Gorai.008G242000, Gorai.005G057100, Gorai.013G001800, Gorai.001G036300, Gorai.008G283000, Gorai.011G161200, Gorai.013G121100,
Gorai.010G110600, Gorai.003G033000, Gorai.008G283500, Gorai.012G118700, Gorai.005G101000, Gorai.003G129400, Gorai.008G014700, Gorai.013G234500, Gorai.003G110200, Gorai.002G209300, Gorai.007G223100, Gorai.008G006600, Gorai.010G124000, Gorai.008G269800, Gorai.009G411100, Gorai.006G097300, Gorai.003G149100, Gorai.008G287300, Gorai.009G209500, Gorai.005G040400, Gorai.002G235100, Gorai.004G009700, Gorai.010G168300, Gorai.008G030800, Gorai.011G118900,
Gorai.002G119100, Gorai.004G107400, Gorai.012G061500, Gorai.011G075200, Gorai.004G101000, Gorai.007G092400, Gorai.011G234000, Gorai.008G176300, Gorai.010G168400, Gorai.001G234400, Gorai.008G178000, Gorai.001G045700, Gorai.002G187900, Gorai.002G083100, Gorai.001G163300, Gorai.006G046200, Gorai.006G063600, Gorai.006G217500, Gorai.004G106700, Gorai.013G082400, Gorai.011G045700, Gorai.012G037600, Gorai.008G206400, Gorai.011G270300, Gorai.011G092600,
Gorai.005G101600, Gorai.013G071300, Gorai.007G149700, Gorai.005G188000, Gorai.006G211000, Gorai.006G003300, Gorai.002G119500, Gorai.012G106600, Gorai.005G035100, Gorai.007G042200, Gorai.001G244400, Gorai.008G242200, Gorai.011G122400, Gorai.004G229100, Gorai.008G294900, Gorai.009G186300, Gorai.002G064900, Gorai.004G253600, Gorai.007G117000, Gorai.012G090800, Gorai.011G001000, Gorai.009G136000, Gorai.008G026800, Gorai.007G299700, Gorai.005G234200,
Gorai.001G184600, Gorai.002G194600, Gorai.008G198200, Gorai.013G066700, Gorai.008G184600, Gorai.006G220100, Gorai.002G102900, Gorai.009G003700, Gorai.013G127400, Gorai.001G162400, Gorai.005G040600, Gorai.003G034000, Gorai.013G269000, Gorai.008G091700, Gorai.004G282800, Gorai.011G246000, Gorai.011G081900, Gorai.007G003100, Gorai.007G128200, Gorai.008G007000, Gorai.007G149100, Gorai.006G145100, Gorai.003G036700, Gorai.013G143600, Gorai.004G285200,
Gorai.003G015500, Gorai.004G186400, Gorai.007G092300, Gorai.008G108800, Gorai.011G188600, Gorai.011G183400, Gorai.010G117700, Gorai.008G084000, Gorai.009G410900, Gorai.001G009900, Gorai.004G153900, Gorai.005G235400, Gorai.010G047100, Gorai.012G055200, Gorai.005G061300, Gorai.004G094800, Gorai.011G174000, Gorai.009G224000, Gorai.007G377500, Gorai.004G220500, Gorai.002G172600, Gorai.007G201900, Gorai.001G080500, Gorai.009G198300, Gorai.002G223900,
Gorai.003G162100, Gorai.007G314800, Gorai.004G103900, Gorai.010G182200, Gorai.002G267200, Gorai.012G123200, Gorai.002G126200, Gorai.006G038500, Gorai.004G250100, Gorai.001G146200, Gorai.005G077700, Gorai.010G119700, Gorai.008G041000, Gorai.004G159400, Gorai.005G094800, Gorai.010G009500, Gorai.001G027700, Gorai.009G189500, Gorai.011G130200, Gorai.011G293400, Gorai.006G202200, Gorai.007G233400, Gorai.009G098500, Gorai.005G046800, Gorai.008G042000,
Gorai.002G248300, Gorai.012G142700, Gorai.007G034000, Gorai.011G084000, Gorai.006G158900, Gorai.007G294700, Gorai.005G111900, Gorai.011G217100, Gorai.009G331300, Gorai.009G174500, Gorai.011G221800, Gorai.009G064500, Gorai.009G396200, Gorai.002G126300, Gorai.009G037400, Gorai.002G253500, Gorai.002G068400, Gorai.009G089900, Gorai.010G012000, Gorai.002G045000, Gorai.001G112500, Gorai.005G088800, Gorai.010G030800, Gorai.013G234200, Gorai.011G107800,
Gorai.003G184200, Gorai.005G175700, Gorai.013G172500, Gorai.007G106400, Gorai.010G193600, Gorai.007G189000, Gorai.012G141800, Gorai.012G116800, Gorai.012G017700, Gorai.009G431800, Gorai.012G014700, Gorai.005G198800, Gorai.010G057900, Gorai.010G248600, Gorai.002G083600, Gorai.008G280000, Gorai.011G032400, Gorai.N004100, Gorai.003G083700, Gorai.011G295700, Gorai.010G099400, Gorai.011G295400, Gorai.007G196500, Gorai.002G091000, Gorai.001G062000,
Gorai.005G142300, Gorai.009G184800, Gorai.006G196200, Gorai.003G018100, Gorai.011G164900, Gorai.003G100200, Gorai.013G266600, Gorai.009G083500, Gorai.013G252300, Gorai.013G121600, Gorai.005G121700, Gorai.007G366500, Gorai.007G196200, Gorai.009G019600, Gorai.001G116900, Gorai.006G116800, Gorai.009G127700, Gorai.013G004100, Gorai.007G126300, Gorai.013G242900, Gorai.005G218000, Gorai.009G218400, Gorai.008G296300, Gorai.003G109600, Gorai.010G019100,
Gorai.009G183500, Gorai.003G113800, Gorai.009G178700, Gorai.001G146600, Gorai.012G132700, Gorai.012G170200, Gorai.002G137000, Gorai.001G051400, Gorai.010G054000, Gorai.010G239300, Gorai.011G181000, Gorai.009G012400, Gorai.007G309600, Gorai.003G086000, Gorai.002G212600, Gorai.012G039000, Gorai.007G076700, Gorai.010G032700, Gorai.009G096500, Gorai.010G072900, Gorai.005G128700, Gorai.007G113000, Gorai.009G168000, Gorai.008G060100, Gorai.006G116900,
Gorai.003G103100, Gorai.006G104500, Gorai.004G166100, Gorai.013G214100, Gorai.002G260300, Gorai.008G218900, Gorai.005G057000, Gorai.004G123800, Gorai.007G177000, Gorai.008G034100, Gorai.009G450900, Gorai.006G250100, Gorai.012G050200, Gorai.004G163400, Gorai.001G093800, Gorai.004G132800, Gorai.009G384500, Gorai.011G223700, Gorai.011G269000, Gorai.009G034800, Gorai.009G035900, Gorai.007G059700, Gorai.009G056100, Gorai.006G060400, Gorai.008G013800,
Gorai.011G206600, Gorai.001G019100, Gorai.009G183600, Gorai.011G002700, Gorai.004G048800, Gorai.013G071500, Gorai.013G229400, Gorai.007G020100, Gorai.005G205700, Gorai.007G342200, Gorai.007G100900, Gorai.012G059700, Gorai.013G229900, Gorai.006G175200, Gorai.003G125000, Gorai.009G038300, Gorai.002G148400, Gorai.012G150200, Gorai.008G221900, Gorai.008G247300, Gorai.009G202900, Gorai.008G222400, Gorai.002G038100, Gorai.009G219300, Gorai.009G446100,
Gorai.008G282600, Gorai.007G078000, Gorai.001G037700, Gorai.012G141200, Gorai.005G185500, Gorai.002G074200, Gorai.009G280300, Gorai.013G177100, Gorai.006G241100, Gorai.013G267000, Gorai.002G022400, Gorai.004G263700, Gorai.011G117900, Gorai.011G220700, Gorai.009G294700, Gorai.005G188300, Gorai.010G112400, Gorai.010G086500, Gorai.009G055400, Gorai.003G021000, Gorai.004G226900, Gorai.007G081700, Gorai.011G115000, Gorai.003G008300, Gorai.001G267500,
Gorai.001G095600, Gorai.009G096200, Gorai.009G332400, Gorai.002G203400, Gorai.010G126800, Gorai.004G067700, Gorai.010G054900, Gorai.002G112000, Gorai.006G259200, Gorai.012G018600, Gorai.005G193100, Gorai.012G003400, Gorai.001G139200, Gorai.009G293800, Gorai.001G090200, Gorai.009G179300, Gorai.003G046300, Gorai.010G153700, Gorai.008G259000, Gorai.010G056300, Gorai.007G220700, Gorai.007G165600, Gorai.009G101400, Gorai.008G133000, Gorai.009G455700,
Gorai.005G124900, Gorai.009G332800, Gorai.005G230800, Gorai.013G213200, Gorai.004G189200, Gorai.002G164900, Gorai.011G199200, Gorai.001G080400, Gorai.012G103300, Gorai.006G070500, Gorai.001G075000, Gorai.002G222600, Gorai.004G001300, Gorai.005G209100, Gorai.007G375800, Gorai.006G249800, Gorai.006G242600, Gorai.009G234800, Gorai.007G021400, Gorai.008G210300, Gorai.002G206200, Gorai.003G120500, Gorai.007G103200, Gorai.009G252900, Gorai.007G342800,
Gorai.004G177300, Gorai.007G106300, Gorai.006G100900, Gorai.004G167400, Gorai.005G229500, Gorai.001G005000, Gorai.004G042000, Gorai.006G009800, Gorai.006G201600, Gorai.006G207400, Gorai.008G160000, Gorai.008G118200, Gorai.010G152100, Gorai.005G044200, Gorai.002G052500, Gorai.002G168700, Gorai.006G172000, Gorai.009G288800, Gorai.007G010500, Gorai.012G005300, Gorai.001G093100, Gorai.006G228100, Gorai.008G201000, Gorai.009G097700, Gorai.011G185700,
Gorai.003G173400, Gorai.009G192300, Gorai.009G405400, Gorai.011G082700, Gorai.010G082100, Gorai.009G073100, Gorai.003G096300, Gorai.006G253100, Gorai.005G099800, Gorai.001G053400, Gorai.007G082400, Gorai.007G005900, Gorai.008G139100, Gorai.007G303200, Gorai.013G023000, Gorai.004G246300, Gorai.010G034800, Gorai.006G230900, Gorai.011G077500, Gorai.010G040300, Gorai.013G040100, Gorai.010G044900, Gorai.004G203300, Gorai.010G025700, Gorai.002G011800,
Gorai.006G010000, Gorai.009G212300, Gorai.007G193600, Gorai.011G193700, Gorai.005G183200, Gorai.002G121900, Gorai.009G197300, Gorai.009G404700, Gorai.001G238000, Gorai.004G030300, Gorai.004G289800, Gorai.005G167200, Gorai.012G028800, Gorai.001G173300, Gorai.009G215600, Gorai.007G217700, Gorai.005G043200, Gorai.001G211300, Gorai.009G348200, Gorai.002G218700, Gorai.011G028000, Gorai.006G157500, Gorai.002G156300, Gorai.001G137900, Gorai.003G013500,
Gorai.006G033800, Gorai.009G069700, Gorai.001G228300, Gorai.008G267600, Gorai.002G186200, Gorai.002G173200, Gorai.001G027900, Gorai.004G147900, Gorai.007G267900, Gorai.005G182400, Gorai.006G264200, Gorai.006G115300, Gorai.009G329500, Gorai.002G051000, Gorai.003G025400, Gorai.008G067400, Gorai.005G206100, Gorai.010G203600, Gorai.008G229200, Gorai.012G020400, Gorai.012G124700, Gorai.009G299100, Gorai.011G147300, Gorai.007G092000, Gorai.007G164700,
Gorai.008G085500, Gorai.008G011000, Gorai.004G280600, Gorai.010G099300, Gorai.003G038100, Gorai.006G033200, Gorai.011G063500, Gorai.003G038300, Gorai.009G059000, Gorai.007G087000, Gorai.010G187200, Gorai.007G049500, Gorai.007G103700, Gorai.002G263400, Gorai.007G065000, Gorai.013G186700, Gorai.005G202400, Gorai.010G087000, Gorai.003G026300, Gorai.008G162100, Gorai.010G051900, Gorai.001G157400, Gorai.013G260900, Gorai.008G117100, Gorai.003G060900,
Gorai.011G084400, Gorai.012G166700, Gorai.006G258200, Gorai.013G266200, Gorai.007G294000, Gorai.002G205800, Gorai.008G167100, Gorai.010G212100, Gorai.006G021400, Gorai.012G114300, Gorai.007G043700, Gorai.010G194700, Gorai.008G177000, Gorai.013G052300, Gorai.008G233900, Gorai.008G019200, Gorai.003G028900, Gorai.013G020700, Gorai.005G125000, Gorai.009G138800, Gorai.006G174700, Gorai.005G109900, Gorai.002G089200, Gorai.001G129700, Gorai.008G003900,
Gorai.004G077300, Gorai.004G093800, Gorai.008G178700, Gorai.012G164100, Gorai.012G073500, Gorai.011G241200, Gorai.001G152000, Gorai.005G197700, Gorai.007G112400, Gorai.002G201900, Gorai.013G132700, Gorai.005G190400, Gorai.005G263700, Gorai.004G234300, Gorai.004G187300, Gorai.002G065500, Gorai.010G155400, Gorai.004G146700, Gorai.005G218100, Gorai.008G010100, Gorai.008G106300, Gorai.009G296800, Gorai.009G030000, Gorai.001G119300, Gorai.004G195100,
Gorai.005G102500, Gorai.006G194500, Gorai.013G213100, Gorai.002G048900, Gorai.012G142800, Gorai.012G046900, Gorai.013G083900, Gorai.007G307600, Gorai.010G134400, Gorai.009G185100, Gorai.006G206800, Gorai.001G072700, Gorai.007G120900, Gorai.009G027300, Gorai.001G069700, Gorai.008G040600, Gorai.009G012200, Gorai.006G148800, Gorai.006G107300, Gorai.012G046800, Gorai.006G137100, Gorai.008G174100, Gorai.010G141500, Gorai.011G173000, Gorai.003G186500,
Gorai.007G302300, Gorai.011G043200, Gorai.012G022200, Gorai.004G132700, Gorai.006G264100, Gorai.009G366400, Gorai.012G184200, Gorai.011G226100, Gorai.013G250200, Gorai.013G219500, Gorai.005G245600, Gorai.004G059800, Gorai.007G082800, Gorai.009G031400, Gorai.009G251500, Gorai.007G029600, Gorai.008G282700, Gorai.008G197400, Gorai.009G143300, Gorai.010G058000, Gorai.006G043600, Gorai.008G216700, Gorai.009G187100, Gorai.013G084500, Gorai.011G274300,
Gorai.002G239500, Gorai.N002000, Gorai.005G091700, Gorai.013G229000, Gorai.010G175200, Gorai.011G143900, Gorai.002G140100, Gorai.008G220800, Gorai.005G130200, Gorai.004G037100, Gorai.004G134100, Gorai.006G254100, Gorai.005G267200, Gorai.009G268600, Gorai.005G101400, Gorai.011G251600, Gorai.007G022800, Gorai.007G354000, Gorai.007G158900, Gorai.003G177200, Gorai.006G200400, Gorai.007G197700, Gorai.004G249300, Gorai.001G229400, Gorai.001G149500,
Gorai.005G263300, Gorai.005G195100, Gorai.004G131800, Gorai.009G316300, Gorai.004G058500, Gorai.007G233500, Gorai.010G178300, Gorai.010G097800, Gorai.002G111400, Gorai.N026200, Gorai.003G176000, Gorai.009G185000, Gorai.008G099300, Gorai.007G096200, Gorai.003G039000, Gorai.001G148100, Gorai.012G111400, Gorai.007G217300, Gorai.013G225800, Gorai.012G108300, Gorai.012G168600, Gorai.005G127600, Gorai.007G259700, Gorai.013G013900, Gorai.010G131300,
Gorai.010G252200, Gorai.007G058500, Gorai.002G035300, Gorai.005G165100, Gorai.001G168000, Gorai.009G051300, Gorai.008G298600, Gorai.005G238000, Gorai.002G247200, Gorai.009G238100, Gorai.001G033700, Gorai.006G248700, Gorai.009G181100, Gorai.008G011500, Gorai.013G023900, Gorai.009G337300, Gorai.006G209900, Gorai.013G200700, Gorai.002G043200, Gorai.013G160900, Gorai.008G202800, Gorai.012G064600, Gorai.007G035300, Gorai.005G101100, Gorai.004G117400,
Gorai.004G149900, Gorai.006G075500, Gorai.009G229400, Gorai.007G131000, Gorai.005G201400, Gorai.008G003300, Gorai.008G034600, Gorai.008G090900, Gorai.004G117900, Gorai.001G108600, Gorai.006G253700, Gorai.010G077100, Gorai.006G211600, Gorai.011G082900, Gorai.004G128700, Gorai.007G021600, Gorai.007G069000, Gorai.005G159200, Gorai.010G237500, Gorai.008G144400, Gorai.005G154300, Gorai.007G255200, Gorai.011G009500, Gorai.006G099100, Gorai.009G123400,
Gorai.005G012900, Gorai.004G018200, Gorai.008G208900, Gorai.008G161200, Gorai.008G236800, Gorai.011G256100, Gorai.004G156500, Gorai.005G067900, Gorai.009G040300, Gorai.013G228200, Gorai.008G118100, Gorai.012G006400, Gorai.004G157300, Gorai.011G266100, Gorai.007G108600, Gorai.002G092300, Gorai.006G254700, Gorai.004G203900, Gorai.004G084300, Gorai.002G071500, Gorai.002G089300, Gorai.007G102900, Gorai.001G180900, Gorai.002G217900, Gorai.008G226700,
Gorai.004G154000, Gorai.008G154100, Gorai.009G244300, Gorai.010G170800, Gorai.011G264700, Gorai.003G109200, Gorai.001G074900, Gorai.N018600, Gorai.009G180300, Gorai.008G192500, Gorai.009G075500, Gorai.002G160400, Gorai.003G047600, Gorai.009G203800, Gorai.007G100800, Gorai.007G188800, Gorai.007G225800, Gorai.013G223900, Gorai.006G175400, Gorai.002G251700, Gorai.009G135400, Gorai.010G048700, Gorai.013G205400, Gorai.006G154900, Gorai.005G179400,
Gorai.005G217400, Gorai.003G063700, Gorai.013G171400, Gorai.002G152300, Gorai.013G205800, Gorai.007G286000, Gorai.007G179100, Gorai.005G196200, Gorai.012G000700, Gorai.009G316600, Gorai.007G203400, Gorai.006G169200, Gorai.001G027600, Gorai.002G118600, Gorai.012G163000, Gorai.002G110000, Gorai.006G094000, Gorai.008G259600, Gorai.008G114900, Gorai.001G130900, Gorai.003G136300, Gorai.007G029800, Gorai.012G121600, Gorai.004G172700, Gorai.010G202600,
Gorai.009G006600, Gorai.009G427300, Gorai.001G020800, Gorai.001G235800, Gorai.007G106200, Gorai.008G021900, Gorai.006G158400, Gorai.001G274600, Gorai.006G265900, Gorai.007G113800, Gorai.013G196300, Gorai.006G110700, Gorai.002G255600, Gorai.006G158500, Gorai.007G141500, Gorai.012G136500, Gorai.011G207400, Gorai.008G139400, Gorai.008G047700, Gorai.009G087700, Gorai.009G455600, Gorai.007G279600, Gorai.011G010000, Gorai.011G108300, Gorai.008G160400,
Gorai.008G256300, Gorai.009G261000, Gorai.012G013600, Gorai.005G127400, Gorai.007G099500, Gorai.005G100100, Gorai.004G222200, Gorai.005G119300, Gorai.009G253100, Gorai.006G001500, Gorai.009G094600, Gorai.009G088500, Gorai.007G142200, Gorai.007G352400, Gorai.008G149500, Gorai.009G037800, Gorai.008G258000, Gorai.011G237800, Gorai.007G240600, Gorai.009G442600, Gorai.003G035800, Gorai.012G117900, Gorai.005G069500, Gorai.012G083700, Gorai.002G075700,
Gorai.008G183500, Gorai.007G214800, Gorai.007G216500, Gorai.007G058600, Gorai.007G012600, Gorai.007G213500, Gorai.006G146000, Gorai.011G015400, Gorai.003G163900, Gorai.003G022900, Gorai.003G107300, Gorai.010G086700, Gorai.003G047800, Gorai.009G308200, Gorai.009G338600, Gorai.010G176700, Gorai.008G131800, Gorai.008G199800, Gorai.011G051800, Gorai.008G070600, Gorai.006G149300, Gorai.004G216800, Gorai.008G013000, Gorai.005G059600, Gorai.008G066900,
Gorai.001G116600, Gorai.003G162400, Gorai.001G262500, Gorai.009G275200, Gorai.009G417300, Gorai.001G072000, Gorai.006G219800, Gorai.007G293200, Gorai.005G178700, Gorai.010G164300, Gorai.005G161000, Gorai.004G021100, Gorai.005G244800, Gorai.007G073100, Gorai.007G087600, Gorai.002G207300, Gorai.009G328200, Gorai.003G027800, Gorai.010G008900, Gorai.013G242300, Gorai.005G048200, Gorai.013G218100, Gorai.007G353200, Gorai.011G262300, Gorai.009G242600,
Gorai.001G158500, Gorai.006G120300, Gorai.010G256700, Gorai.009G305900, Gorai.002G213600, Gorai.008G200200, Gorai.007G137500, Gorai.009G307300, Gorai.001G249000, Gorai.013G197600, Gorai.011G005500, Gorai.013G149200, Gorai.007G011800, Gorai.011G235900, Gorai.009G181600, Gorai.008G192400, Gorai.007G212500, Gorai.009G092300, Gorai.011G188100, Gorai.013G064000, Gorai.009G293700, Gorai.004G049400, Gorai.008G179300, Gorai.012G107100, Gorai.009G214700,
Gorai.006G177900, Gorai.007G097400, Gorai.009G351700, Gorai.009G069500, Gorai.010G240700, Gorai.006G147100, Gorai.001G012800, Gorai.004G191000, Gorai.007G140000, Gorai.011G176700, Gorai.007G230300, Gorai.007G228500, Gorai.012G055700, Gorai.009G232200, Gorai.005G082800, Gorai.005G267800, Gorai.004G197000, Gorai.010G052300, Gorai.003G162800, Gorai.008G001300, Gorai.007G104800, Gorai.013G017500, Gorai.008G252300, Gorai.006G210300, Gorai.008G242700,
Gorai.012G019200, Gorai.008G274500, Gorai.004G279200, Gorai.002G073800, Gorai.010G058500, Gorai.009G239200, Gorai.001G013000, Gorai.005G088200, Gorai.011G157500, Gorai.007G118400, Gorai.006G187600, Gorai.009G132600, Gorai.007G002700, Gorai.007G275800, Gorai.013G107700, Gorai.005G089300, Gorai.008G061400, Gorai.009G246400, Gorai.008G013600, Gorai.012G096600, Gorai.001G238600, Gorai.013G121800, Gorai.004G118400, Gorai.009G267300, Gorai.008G012800,
Gorai.006G080700, Gorai.007G213900, Gorai.009G179500, Gorai.010G152200, Gorai.004G233500, Gorai.010G080500, Gorai.001G240900, Gorai.009G296900, Gorai.013G200300, Gorai.012G089700, Gorai.002G125500, Gorai.013G251300, Gorai.009G295600, Gorai.007G241600, Gorai.013G117900, Gorai.010G194300, Gorai.004G290300, Gorai.005G247000

Regulon: Gorai.010G028200 targets
